Organism: Sinobacterium caligoides. Proteins placed by automatic annotation (unreviewed entries).

Member: cytochrome-c oxidase (EC 7.1.1.9). Genes: EDC56_3220 (A0A3N2DGR8), EDC56_0793 (A0A3N2DZH1)
  4 Fe(II)-[cytochrome c] + O2 + 8 H(+)(in) = 4 Fe(III)-[cytochrome c] + 2 H2O + 4 H(+)(out) [RHEA:11436]
Other members. Genes: EDC56_0796 (A0A3N2DZH4)

Pathway: oxidative phosphorylation (energy metabolism) in Sinobacterium caligoides.
